Tyrosine metabolism in Leptotrichia hongkongensis JMUB5056
Subsystem of AGORA2 Leptotrichia hongkongensis JMUB5056, a genome-scale metabolic model of Leptotrichia hongkongensis JMUB5056, version 2.01. It holds 3 reactions and 2 genes.
Reactions are grouped by the subsystem they have in other AGORA2 strains.

1. prephenate dehydrogenase, EC 1.3.1.12
   Nicotinamide adenine dinucleotide + Prephenate => 3-(4-hydroxyphenyl)pyruvate + Carbon dioxide + Nicotinamide adenine dinucleotide - reduced  (cytoplasm)
   Genes: Leptotrichia_hongkongensis_JMUB5056__.RAST.CDS.398
   MetaNetX MNXR4402

2. Tyrosine Transaminase, EC 2.6.1.1, 2.6.1.5, 2.6.1.57, 2.6.1.9
   2-Oxoglutarate + L-tyrosine <=> 3-(4-hydroxyphenyl)pyruvate + L-glutamate  (cytoplasm)
   Genes: Leptotrichia_hongkongensis_JMUB5056__.RAST.CDS.1123
   KEGG R00734; MetaNetX MNXR105000

3. PrephenateNADP+ oxidoreductase(decarboxylating), EC 1.3.1.13
   Nicotinamide adenine dinucleotide phosphate + Prephenate => 3-(4-hydroxyphenyl)pyruvate + Carbon dioxide + Nicotinamide adenine dinucleotide phosphate - reduced  (cytoplasm)
   Genes: Leptotrichia_hongkongensis_JMUB5056__.RAST.CDS.398
   MetaNetX MNXR4403